Organism: Cucumis sativus L.
Source: MapMan bin assignment (PLAZA 5.0)

Component (1):
CsaV3_1G014060

Component (1):
CsaV3_5G039580

Component (1):
CsaV3_4G011930

MapMan bin: Protein biosynthesis > ribosome biogenesis > large ribosomal subunit (LSU) > LSU processome > pre-60S ribosomal subunit nuclear assembly > PES-BOP1-WDR12 (PeBoW) complex
Identifier: 17.1.2.2.1.10
Parent bin: Protein biosynthesis > ribosome biogenesis > large ribosomal subunit (LSU) > LSU processome > pre-60S ribosomal subunit nuclear assembly
Child terms with annotated genes: Protein biosynthesis > ribosome biogenesis > large ribosomal subunit (LSU) > LSU processome > pre-60S ribosomal subunit nuclear assembly > PES-BOP1-WDR12 (PeBoW) complex > component PES (1); Protein biosynthesis > ribosome biogenesis > large ribosomal subunit (LSU) > LSU processome > pre-60S ribosomal subunit nuclear assembly > PES-BOP1-WDR12 (PeBoW) complex > component BOP1 (1); Protein biosynthesis > ribosome biogenesis > large ribosomal subunit (LSU) > LSU processome > pre-60S ribosomal subunit nuclear assembly > PES-BOP1-WDR12 (PeBoW) complex > component WDR12 (1)
